Siroheme biosynthesis in Planosporangium mesophilum

Class: Porphyrin-containing compound metabolism. Proteins placed by automatic annotation (unreviewed entries).

Sub-pathway: sirohydrochlorin from precorrin-2
Step 1 of 1: precorrin-2 dehydrogenase (EC 1.3.1.76). Genes: cysG (Pme01_41550, A0A8J3X5A2)
  precorrin-2 + NAD(+) = sirohydrochlorin + NADH + 2 H(+) [RHEA:15613]
